Glycerophospholipid metabolism in Aquella oligotrophica

Class: Membrane lipid metabolism. Proteins placed by automatic annotation (unreviewed entries).

Member: glycerol-3-phosphate dehydrogenase [NAD(P)(+)] (EC 1.1.1.94); glycerol-3-phosphate dehydrogenase (NAD(+)) (EC 1.1.1.8). Genes: gpsA (CUN60_02560, A0A2I7N443)
  sn-glycerol 3-phosphate + NAD(+) = dihydroxyacetone phosphate + NADH + H(+) [RHEA:11092]
  sn-glycerol 3-phosphate + NADP(+) = dihydroxyacetone phosphate + NADPH + H(+) [RHEA:11096]
